Organism: Natronincola ferrireducens. Proteins placed by automatic annotation (unreviewed entries).

Sub-pathway: D-fructose 6-phosphate from N-acetylneuraminate
Step 3 of 5: N-acylglucosamine-6-phosphate 2-epimerase (EC 5.1.3.9). Genes: nanE (SAMN05660472_01068, A0A1G9A5V9)
  an N-acyl-D-glucosamine 6-phosphate = an N-acyl-D-mannosamine 6-phosphate [RHEA:23932]
Step 5 of 5: glucosamine-6-phosphate deaminase (EC 3.5.99.6). Genes: nagB (SAMN05660472_01765, A0A1G9DX16)
  alpha-D-glucosamine 6-phosphate + H2O = beta-D-fructose 6-phosphate + NH4(+) [RHEA:12172]

Pathway: N-acetylneuraminate degradation (amino-sugar metabolism) in Natronincola ferrireducens.
